Coenzyme metabolism > chlorophyll metabolism > chlorophyll catabolism > PAO-phyllobilin pathway > pheophytin pheophorbide hydrolase (PPH)
Hordeum vulgare, MapMan bin assignment (PLAZA 5.0)

Identifier: 7.13.2.5.2
Parent bin: Coenzyme metabolism > chlorophyll metabolism > chlorophyll catabolism > PAO-phyllobilin pathway

Genes assigned to this bin (1):
- Horvu_MOREX_7H01G485200
